A KEGG organism pathway
Organism: Shewanella decolorationis (Prokaryotes > Bacteria > other Gammaproteobacteria > Shewanella)
Derived from the reference map by orthology, which does not show that the pathway is active here.

## Reactions
  L-Tyrosine => L-Tyrosyl-tRNA(Tyr). ATP + L-Tyrosine + tRNA(Tyr) <=> AMP + Diphosphate + L-Tyrosyl-tRNA(Tyr) (R02918, EC 6.1.1.1). Catalysed by tyrosyl-tRNA synthetase: tyrS (D0436_16205).
  L-Alanine => L-Alanyl-tRNA. ATP + L-Alanine + tRNA(Ala) <=> AMP + Diphosphate + L-Alanyl-tRNA (R03038, EC 6.1.1.7). Catalysed by alanyl-tRNA synthetase: alaS (D0436_06770).
  L-Arginine => L-Arginyl-tRNA(Arg). ATP + L-Arginine + tRNA(Arg) <=> AMP + Diphosphate + L-Arginyl-tRNA(Arg) (R03646, EC 6.1.1.19). Catalysed by arginyl-tRNA synthetase: argS (D0436_19700).
  L-Asparagine => L-Asparaginyl-tRNA(Asn). ATP + L-Asparagine + tRNA(Asn) <=> AMP + Diphosphate + L-Asparaginyl-tRNA(Asn) (R03648, EC 6.1.1.22). Catalysed by asparaginyl-tRNA synthetase: asnS (D0436_12370).
  L-Cysteine => L-Cysteinyl-tRNA(Cys). ATP + L-Cysteine + tRNA(Cys) <=> AMP + Diphosphate + L-Cysteinyl-tRNA(Cys) (R03650, EC 6.1.1.16). Catalysed by cysteinyl-tRNA synthetase: cysS (D0436_14275).
  L-Glutamine => Glutaminyl-tRNA. ATP + L-Glutamine + tRNA(Gln) <=> AMP + Diphosphate + Glutaminyl-tRNA (R03652, EC 6.1.1.18). Catalysed by glutaminyl-tRNA synthetase: glnS (D0436_14300).
  Glycine => Glycyl-tRNA(Gly). ATP + Glycine + tRNA(Gly) <=> AMP + Diphosphate + Glycyl-tRNA(Gly) (R03654, EC 6.1.1.14). Catalysed by glycyl-tRNA synthetase alpha chain: glyQ (D0436_00185); glycyl-tRNA synthetase beta chain: glyS (D0436_00180).
  L-Histidine => L-Histidyl-tRNA(His). ATP + L-Histidine + tRNA(His) <=> AMP + Diphosphate + L-Histidyl-tRNA(His) (R03655, EC 6.1.1.21). Catalysed by histidyl-tRNA synthetase: hisS (D0436_07335).
  L-Isoleucine => L-Isoleucyl-tRNA(Ile). ATP + L-Isoleucine + tRNA(Ile) <=> AMP + Diphosphate + L-Isoleucyl-tRNA(Ile) (R03656, EC 6.1.1.5). Catalysed by isoleucyl-tRNA synthetase: ileS (D0436_17045).
  L-Leucine => L-Leucyl-tRNA. ATP + L-Leucine + tRNA(Leu) <=> AMP + Diphosphate + L-Leucyl-tRNA (R03657, EC 6.1.1.4). Catalysed by leucyl-tRNA synthetase: leuS (D0436_06480).
  L-Lysine => L-Lysyl-tRNA. ATP + L-Lysine + tRNA(Lys) <=> AMP + Diphosphate + L-Lysyl-tRNA (R03658, EC 6.1.1.6). Catalysed by lysyl-tRNA synthetase, class II: lysS (D0436_17885).
  L-Methionine => L-Methionyl-tRNA. ATP + L-Methionine + tRNA(Met) <=> AMP + Diphosphate + L-Methionyl-tRNA (R03659, EC 6.1.1.10). Catalysed by methionyl-tRNA synthetase: metG (D0436_11605).
  L-Methionyl-tRNA + 10-Formyltetrahydrofolate <=> Tetrahydrofolate + N-Formylmethionyl-tRNA (R03940, EC 2.1.2.9). Catalysed by methionyl-tRNA formyltransferase: fmt (D0436_00265).
  L-Phenylalanine => L-Phenylalanyl-tRNA(Phe). ATP + L-Phenylalanine + tRNA(Phe) <=> AMP + Diphosphate + L-Phenylalanyl-tRNA(Phe) (R03660, EC 6.1.1.20). Catalysed by phenylalanyl-tRNA synthetase alpha chain: pheS (D0436_11370); phenylalanyl-tRNA synthetase beta chain: pheT (D0436_11365).
  L-Proline => L-Prolyl-tRNA(Pro). ATP + L-Proline + tRNA(Pro) <=> AMP + Diphosphate + L-Prolyl-tRNA(Pro) (R03661, EC 6.1.1.15). Catalysed by prolyl-tRNA synthetase: D0436_08005.
  L-Serine => L-Seryl-tRNA(Ser). ATP + L-Serine + tRNA(Ser) <=> AMP + Diphosphate + L-Seryl-tRNA(Ser) (R03662, EC 6.1.1.11). Catalysed by seryl-tRNA synthetase: serS (D0436_10565).
  L-Threonine => L-Threonyl-tRNA(Thr). ATP + L-Threonine + tRNA(Thr) <=> AMP + Diphosphate + L-Threonyl-tRNA(Thr) (R03663, EC 6.1.1.3). Catalysed by threonyl-tRNA synthetase: thrS (D0436_10505).
  L-Tryptophan => L-Tryptophanyl-tRNA(Trp). ATP + L-Tryptophan + tRNA(Trp) <=> AMP + Diphosphate + L-Tryptophanyl-tRNA(Trp) (R03664, EC 6.1.1.2). Catalysed by tryptophanyl-tRNA synthetase: trpS (D0436_01635), trpS (D0436_20905).
  L-Valine => L-Valyl-tRNA(Val). ATP + L-Valine + tRNA(Val) <=> AMP + Diphosphate + L-Valyl-tRNA(Val) (R03665, EC 6.1.1.9). Catalysed by valyl-tRNA synthetase: D0436_06825.
  L-Aspartate => L-Aspartyl-tRNA(Asp). tRNA(Asp) + L-Aspartate + ATP <=> L-Aspartyl-tRNA(Asp) + Diphosphate + AMP (R05577, EC 6.1.1.12). Catalysed by aspartyl-tRNA synthetase: aspS (D0436_10025).
  L-Glutamate => L-Glutamyl-tRNA(Glu). tRNA(Glu) + L-Glutamate + ATP <=> L-Glutamyl-tRNA(Glu) + Diphosphate + AMP (R05578, EC 6.1.1.17). Catalysed by glutamyl-tRNA synthetase: gltX (D0436_08120).
  L-Serine => L-Seryl-tRNA(Sec). ATP + L-Serine + tRNA(Sec) <=> AMP + Diphosphate + L-Seryl-tRNA(Sec) (R08218, EC 6.1.1.11). Catalysed by seryl-tRNA synthetase: serS.
  L-Seryl-tRNA(Sec) => L-Selenocysteinyl-tRNA(Sec). L-Seryl-tRNA(Sec) + Selenophosphoric acid <=> L-Selenocysteinyl-tRNA(Sec) + Orthophosphate (R08219, EC 2.9.1.1). Catalysed by L-seryl-tRNA(Ser) seleniumtransferase: selA (D0436_00730).

## Other genes on the map
  D0436_08125: tRNA-Ala [K14218]
  D0436_23595: tRNA-Ala [K14218]
  D0436_23860: tRNA-Ala [K14218]
  D0436_23935: tRNA-Ala [K14218]
  D0436_24095: tRNA-Ala [K14218]
  D0436_02145: tRNA-Arg [K14219]
  D0436_06790: tRNA-Arg [K14219]
  D0436_06795: tRNA-Arg [K14219]
  D0436_06800: tRNA-Arg [K14219]
  D0436_06805: tRNA-Arg [K14219]
  D0436_06810: tRNA-Arg [K14219]
  D0436_06820: tRNA-Arg [K14219]
  D0436_07495: tRNA-Arg [K14219]
  D0436_14260: tRNA-Arg [K14219]
  D0436_10990: tRNA-Asn [K14220]
  D0436_10995: tRNA-Asn [K14220]
  D0436_11000: tRNA-Asn [K14220]
  D0436_11005: tRNA-Asn [K14220]
  D0436_23825: tRNA-Asn [K14220]
  D0436_00330: tRNA-Asp [K14221]
  D0436_02205: tRNA-Asp [K14221]
  D0436_12575: tRNA-Asp [K14221]
  D0436_12580: tRNA-Asp [K14221]
  D0436_09195: tRNA-Cys [K14222]
  D0436_23815: tRNA-Cys [K14222]
  D0436_06550: tRNA-Gln [K14223]
  D0436_06555: tRNA-Gln [K14223]
  D0436_06570: tRNA-Gln [K14223]
  D0436_08130: tRNA-Glu [K14224]
  D0436_08135: tRNA-Glu [K14224]
  D0436_23910: tRNA-Glu [K14224]
  D0436_23915: tRNA-Glu [K14224]
  D0436_23920: tRNA-Glu [K14224]
  D0436_23925: tRNA-Glu [K14224]
  D0436_23930: tRNA-Glu [K14224]
  D0436_01240: tRNA-Gly [K14225]
  D0436_03790: tRNA-Gly [K14225]
  D0436_03795: tRNA-Gly [K14225]
  D0436_03800: tRNA-Gly [K14225]
  D0436_03805: tRNA-Gly [K14225]
  D0436_09190: tRNA-Gly [K14225]
  D0436_10055: tRNA-Gly [K14225]
  D0436_02150: tRNA-His [K14226]
  D0436_14255: tRNA-His [K14226]
  D0436_23590: tRNA-Ile [K14227]
  D0436_23865: tRNA-Ile [K14227]
  D0436_24100: tRNA-Ile [K14227]
  D0436_05115: tRNA-Leu [K14228]
  D0436_06545: tRNA-Leu [K14228]
  D0436_06565: tRNA-Leu [K14228]
  D0436_06650: tRNA-Leu [K14228]
  D0436_09200: tRNA-Leu [K14228]
  D0436_09205: tRNA-Leu [K14228]
  D0436_17240: tRNA-Leu [K14228]
  D0436_17245: tRNA-Leu [K14228]
  D0436_23810: tRNA-Leu [K14228]
  D0436_13485: tRNA-Lys [K14229]
  D0436_13495: tRNA-Lys [K14229]
  D0436_13500: tRNA-Lys [K14229]
  D0436_13505: tRNA-Lys [K14229]
  D0436_23830: tRNA-Lys [K14229]
  D0436_23835: tRNA-Lys [K14229]
  D0436_23845: tRNA-Lys [K14229]
  D0436_06540: tRNA-Met [K14230]
  D0436_06560: tRNA-Met [K14230]
  D0436_06655: tRNA-Met [K14230]
  D0436_08935: tRNA-Met [K14230]
  D0436_13970: tRNA-Met [K14230]
  D0436_13975: tRNA-Met [K14230]
  D0436_16355: tRNA-Ile [K14230]
  D0436_07060: tRNA-Phe [K14231]
  D0436_07070: tRNA-Phe [K14231]
  D0436_17235: tRNA-Phe [K14231]
  D0436_02155: tRNA-Pro [K14232]
  D0436_02160: tRNA-Pro [K14232]
  D0436_12940: tRNA-Pro [K14232]
  D0436_14265: tRNA-Pro [K14232]
  D0436_06785: tRNA-Ser [K14233]
  D0436_06815: tRNA-Ser [K14233]
  D0436_08975: tRNA-Ser [K14233]
  D0436_08980: tRNA-Ser [K14233]
  D0436_10905: tRNA-Ser [K14233]
  D0436_12315: tRNA-Ser [K14233]
  D0436_01230: tRNA-Thr [K14234]
  D0436_01245: tRNA-Thr [K14234]
  D0436_07065: tRNA-Thr [K14234]
  D0436_20060: tRNA-Thr [K14234]
  D0436_23975: tRNA-Thr [K14234]
  D0436_06380: tRNA-Trp [K14235]
  D0436_01235: tRNA-Tyr [K14236]
  D0436_09690: tRNA-Tyr [K14236]
  D0436_09695: tRNA-Tyr [K14236]
  D0436_10935: tRNA-Tyr [K14236]
  D0436_08105: tRNA-Val [K14237]
  D0436_08110: tRNA-Val [K14237]
  D0436_08115: tRNA-Val [K14237]
  D0436_10255: tRNA-Val [K14237]
  D0436_10480: tRNA-Val [K14237]
  D0436_23290: tRNA-Val [K14237]
  D0436_23945: tRNA-Val [K14237]
  D0436_23950: tRNA-Val [K14237]
  D0436_23955: tRNA-Val [K14237]
  D0436_24115: tRNA-Sec [K14238]

This pathway is Aminoacyl-tRNA biosynthesis - Shewanella decolorationis.
KEGG pathway sdeo00970
Class: Genetic Information Processing > Translation
